A KEGG organism pathway
Organism: Chryseobacterium bernardetii (Prokaryotes > Bacteria > Bacteroidota > Chryseobacterium)
Derived from the reference map by orthology, which does not show that the pathway is active here.

Reaction sequence 1 (genes listed for only part of it)
1) Phenylacetic acid => Phenylacetyl-CoA. ATP + Phenylacetic acid + CoA <=> AMP + Diphosphate + Phenylacetyl-CoA (R02539, EC 6.2.1.30). Catalysed by phenylacetate-CoA ligase: EG339_04110, EG339_08495.
2) Phenylacetyl-CoA => 2-(1,2-Epoxy-1,2-dihydrophenyl)acetyl-CoA. Phenylacetyl-CoA + Oxygen + NADPH + H+ <=> 2-(1,2-Epoxy-1,2-dihydrophenyl)acetyl-CoA + H2O + NADP+ (R09838, EC 1.14.13.149). Catalysed by ring-1,2-phenylacetyl-CoA epoxidase subunit PaaA: EG339_08505; ring-1,2-phenylacetyl-CoA epoxidase subunit PaaB: EG339_08515; ring-1,2-phenylacetyl-CoA epoxidase subunit PaaC: paaI (EG339_08520); ring-1,2-phenylacetyl-CoA epoxidase subunit PaaD: paaJ (EG339_08525); ring-1,2-phenylacetyl-CoA epoxidase subunit PaaE: EG339_08500, EG339_17280, EG339_24240.
3) 2-(1,2-Epoxy-1,2-dihydrophenyl)acetyl-CoA <=> 2-Oxepin-2(3H)-ylideneacetyl-CoA (R09837, EC 5.3.3.18). Catalysed by 2-(1,2-epoxy-1,2-dihydrophenyl)acetyl-CoA isomerase: EG339_08530.
4) 2-Oxepin-2(3H)-ylideneacetyl-CoA => 3-Oxo-5,6-dehydrosuberyl-CoA semialdehyde. 2-Oxepin-2(3H)-ylideneacetyl-CoA + H2O <=> 3-Oxo-5,6-dehydrosuberyl-CoA semialdehyde (R09836, EC 3.3.2.12). Catalysed by oxepin-CoA hydrolase / 3-oxo-5,6-dehydrosuberyl-CoA semialdehyde dehydrogenase: paaZ (EG339_08570).
5) 3-Oxo-5,6-dehydrosuberyl-CoA semialdehyde => 3-Oxo-5,6-dehydrosuberyl-CoA. 3-Oxo-5,6-dehydrosuberyl-CoA semialdehyde + NADP+ + H2O <=> 3-Oxo-5,6-dehydrosuberyl-CoA + NADPH + H+ (R09820, EC 1.2.1.91). Catalysed by oxepin-CoA hydrolase / 3-oxo-5,6-dehydrosuberyl-CoA semialdehyde dehydrogenase: paaZ.
6) 3-Oxo-5,6-dehydrosuberyl-CoA => 5-Carboxy-2-pentenoyl-CoA. 3-Oxo-5,6-dehydrosuberyl-CoA + CoA <=> 5-Carboxy-2-pentenoyl-CoA + Acetyl-CoA (R09839, EC 2.3.1.223). Catalysed by 2-(1,2-epoxy-1,2-dihydrophenyl)acetyl-CoA isomerase: EG339_08530.
7) 5-Carboxy-2-pentenoyl-CoA => (3S)-3-Hydroxyadipyl-CoA. Reaction R06942. No gene is listed for this step.
8) (3S)-3-Hydroxyadipyl-CoA => 3-Oxoadipyl-CoA. (3S)-3-Hydroxyadipyl-CoA + NAD+ <=> 3-Oxoadipyl-CoA + NADH + H+ (R06941, EC 1.1.1.157). Catalysed by 3-hydroxybutyryl-CoA dehydrogenase: EG339_08535, EG339_20505, EG339_23085.
9) 3-Oxoadipyl-CoA => Succinyl-CoA. Reaction R00829. No gene is listed for this step.

Further reactions
Phenylacetyl-CoA => Phenylacetic acid. Phenylacetyl-CoA + H2O <=> Phenylacetic acid + CoA (R09840, EC 3.1.2.-). Catalysed by acyl-CoA thioesterase: EG339_08545.
Phenylpyruvate <=> L-Phenylalanine. L-Phenylalanine + 2-Oxoglutarate <=> Phenylpyruvate + L-Glutamate (R00694, EC 2.6.1.1, 2.6.1.9). Catalysed by aspartate aminotransferase: EG339_00720, EG339_16495, EG339_18800; histidinol-phosphate aminotransferase: hisC (EG339_17595).
D-Phenylalanine => Phenylpyruvate. D-Phenylalanine + H2O + Quinone <=> Phenylpyruvate + Ammonia + Hydroquinone (R01374, EC 1.4.5.1). Catalysed by D-amino-acid dehydrogenase: EG339_18315.
Phenylpyruvate => 2-Hydroxyphenylacetate. Phenylpyruvate + Oxygen <=> 2-Hydroxyphenylacetate + CO2 (R01372, EC 1.13.11.27). Catalysed by 4-hydroxyphenylpyruvate dioxygenase: hppD (EG339_10490).
L-Phenylalanine => 2-Phenylacetamide. L-Phenylalanine + Oxygen <=> 2-Phenylacetamide + CO2 (R00698, EC 1.11.1.21). Catalysed by catalase-peroxidase: katG (EG339_00635).
Phenylethyl alcohol <=> Phenylacetaldehyde. Phenylethyl alcohol + NAD+ <=> Phenylacetaldehyde + NADH + H+ (R02611, EC 1.1.1.90). Catalysed by aryl-alcohol dehydrogenase: EG339_01550.

Other genes on the map
EG339_05100: alpha/beta hydrolase

The pathway described above: Phenylalanine metabolism - Chryseobacterium bernardetii
KEGG pathway cben00360
Class: Metabolism > Amino acid metabolism
